A KEGG organism pathway
Organism: Aerococcus mictus (Prokaryotes > Bacteria > Bacilli > Aerococcus)
Projected from a reference pathway through KEGG orthologs, so not all of it need apply to this organism.

[Reactions]
* L-Asparagine => L-Aspartate. L-Asparagine + H2O <=> L-Aspartate + Ammonia (R00485, EC 3.5.1.1). Catalysed by L-asparaginase: DBT49_0000100.
* Glycine <=> L-Serine. 5,10-Methylenetetrahydrofolate + Glycine + H2O <=> Tetrahydrofolate + L-Serine (R00945, EC 2.1.2.1). Catalysed by glycine hydroxymethyltransferase: glyA (DBT49_0004415).

[Compounds on the reference map, across all species]
Ammonia; Glycine; L-Aspartate; L-Serine; L-Phenylalanine; L-Tyrosine; L-Cysteine; L-Asparagine; L-Valine; Glutamate; L-Isoleucine; Formamide; Mandelonitrile; Prunasin; Hydrogen cyanide; Alanine; Linamarin; 3-Cyano-L-alanine; Acetone cyanohydrin; N-Hydroxy-L-tyrosine; (E)-2-Methylpropanal oxime; (S)-4-Hydroxymandelonitrile; (E)-4-Hydroxyphenylacetaldoxime; Dhurrin; 3-Aminopropiononitrile; gamma-Glutamyl-beta-cyanoalanine; alpha-Aminopropiononitrile; gamma-Amino-gamma-cyanobutanoate; gamma-Glutamyl-beta-aminopropiononitrile; Amygdalin; Lotaustralin; N,N-Dihydroxy-L-tyrosine; Phenylacetonitrile; (Z)-Phenylacetaldehyde oxime; (2R)-2-Hydroxy-2-methylbutanenitrile; (E)-2-Methylbutanal oxime; N-Hydroxy-L-phenylalanine; (E)-Phenylacetaldoxime; N,N-Dihydroxy-L-phenylalanine; N-Hydroxy-L-isoleucine; N,N-Dihydroxy-L-isoleucine; (Z)-2-Methylbutanal oxime; N-Hydroxy-L-valine; N,N-Dihydroxy-L-valine; (Z)-2-Methylpropanal oxime

Name of this pathway: Cyanoamino acid metabolism - Aerococcus mictus
KEGG pathway amit00460
Class: Metabolism > Metabolism of other amino acids

[Related pathways]
* Alanine, aspartate and glutamate metabolism; Glycine, serine and threonine metabolism; Cysteine and methionine metabolism; Valine, leucine and isoleucine biosynthesis; Phenylalanine metabolism; Selenocompound metabolism; D-Amino acid metabolism; Glutathione metabolism; Nitrogen metabolism
